One subsystem of EMBL GEMs Formosa agariphila KMM 3901 type strain KMM 3901, a genome-scale metabolic model of Formosa agariphila KMM 3901 type strain KMM 3901: 39 reactions and 22 genes.
The model file names no subsystems; reactions are grouped by the subsystem or pathway that their identifiers have in BiGG, VMH, KEGG or MetaCyc, so a group may be only a fragment of its pathway.

1. 3-deoxy -D-manno-octulosonic -acid 8-phosphate synthase, EC 2.5.1.55
   D-Arabinose 5-phosphate + H2O + Phosphoenolpyruvate => 3-Deoxy-D-manno-octulosonate 8-phosphate + Phosphate  (cytosol)
   Genes: WP_038531180.1

2. 3-deoxy-manno-octulosonate-8-phosphatase, EC 3.1.3.45
   H2O + 3-Deoxy-D-manno-octulosonate 8-phosphate => 3-Deoxy-D-manno-2-octulosonate + Phosphate  (cytosol)
   Genes: WP_038528800.1 or WP_038530727.1

3. 3-deoxy-manno-octulosonate cytidylyltransferase, EC 2.7.7.38
   CTP + 3-Deoxy-D-manno-2-octulosonate => CMP-3-deoxy-D-manno-octulosonate + Diphosphate  (cytosol)
   Genes: WP_038529036.1

4. 3-deoxy-D-manno-octulosonic acid transferase, EC 2.4.99.12
   CMP-3-deoxy-D-manno-octulosonate + 2,3,2'3'-Tetrakis(beta-hydroxymyristoyl)-D-glucosaminyl-1,6-beta-D-glucosamine 1,4'-bisphosphate => CMP + H+ + KDO-lipid IV(A)  (cytosol)
   Genes: WP_084817445.1

5. 3-deoxy-D-manno-octulosonic acid transferase, EC 2.4.99.13
   CMP-3-deoxy-D-manno-octulosonate + KDO-lipid IV(A) => CMP + H+ + KDO(2)-lipid IV(A)  (cytosol)
   Genes: WP_084817445.1

6. 3-deoxy-D-manno-octulosonic acid transferase (glucosediaminyl)
   CMP-3-deoxy-D-manno-octulosonate + KDO-lipid IV(A) (glucosediaminyl) => CMP + H+ + KDO(2)-lipid IV(A) (glucosediaminyl)  (cytosol)
   Genes: WP_084817445.1

7. Endotoxin Synthesis (lauroyl transferase) (glucosediaminyl)
   Dodecanoyl-ACP (n-C12:0ACP) + KDO(2)-lipid IV(A) (glucosediaminyl) => Acyl carrier protein + KDO(2)-lipid IV(A) with laurate (glucosediaminyl)  (cytosol)

8. UDP-N-acetylglucosamine acyltransferase, EC 2.3.1.129
   (R)-3-Hydroxytetradecanoyl-[acyl-carrier protein] + UDP-N-acetyl-D-glucosamine <=> Acyl carrier protein + UDP-3-O-(3-hydroxytetradecanoyl)-N-acetylglucosamine  (cytosol)
   Genes: WP_038529179.1 or (WP_007647141.1 and WP_038529179.1)

9. UDP-2-N-acetylglucose-2,3-diamine acyltransferase
   (R)-3-Hydroxytetradecanoyl-[acyl-carrier protein] + UDP-2-N-acetylglucose-2,3-diamine <=> Acyl carrier protein + H+ + UDP-3-N-(3-hydroxytetradecanoyl)-2-N-acetylglucosediamine  (cytosol)
   Genes: WP_038529179.1

10. UDP-3-N-2-N-acetylglucosediamine deacetylase
   H2O + UDP-3-N-(3-hydroxytetradecanoyl)-2-N-acetylglucosediamine => Acetate + UDP-3-N-(3-hydroxytetradecanoyl)-glucose-2,3-diamine  (cytosol)

11. UDP-3-N-(3-hydroxymyristoyl)glucosediamine 2-N-acyltransferase
   (R)-3-Hydroxytetradecanoyl-[acyl-carrier protein] + UDP-3-N-(3-hydroxytetradecanoyl)-glucose-2,3-diamine => Acyl carrier protein + H+ + UDP-2,3-bis(3-hydroxytetradecanoyl)glucosediamine  (cytosol)
   Genes: WP_038529175.1

12. Lipid A disaccaride synthase (glucosediaminyl)
   2,3-Bis(3-hydroxytetradecanoyl)-beta-D-glucosediamine 1-phosphate + UDP-2,3-bis(3-hydroxytetradecanoyl)glucosediamine => H+ + UDP + Lipid A Disaccharide (glucosediaminyl)  (cytosol)
   Genes: WP_038531940.1

13. Tetraacyldisaccharide 4'kinase (glucosediaminyl)
   ATP + Lipid A Disaccharide (glucosediaminyl) => ADP + H+ + 2,3,2'3'-Tetrakis(beta-hydroxymyristoyl)-D-glucosaminyl-1,6-beta-D-glucosediaminyl 1,4'-bisphosphate  (cytosol)
   Genes: WP_038527150.1

14. 3-deoxy-D-manno-octulosonic acid transferase (glucosediaminyl)
   CMP-3-deoxy-D-manno-octulosonate + 2,3,2'3'-Tetrakis(beta-hydroxymyristoyl)-D-glucosaminyl-1,6-beta-D-glucosediaminyl 1,4'-bisphosphate => CMP + H+ + KDO-lipid IV(A) (glucosediaminyl)  (cytosol)
   Genes: WP_084817445.1

15. UDP-N-2,N-3-di-(3-hydroxyacyl)glucosediamine pyrophosphatase
   H2O + UDP-2,3-bis(3-hydroxytetradecanoyl)glucosediamine => 2 H+ + UMP + 2,3-Bis(3-hydroxytetradecanoyl)-beta-D-glucosediamine 1-phosphate  (cytosol)
   Genes: WP_038526033.1

16. UDP-3-O-acetylglucosamine deacetylase, EC 3.5.1.108
   H2O + UDP-3-O-(3-hydroxytetradecanoyl)-N-acetylglucosamine => Acetate + UDP-3-O-(3-hydroxytetradecanoyl)-D-glucosamine  (cytosol)
   Genes: WP_038529177.1

17. UDP-3-O-(3-hydroxymyristoyl)glucosamine acyltransferase, EC 2.3.1.191
   (R)-3-Hydroxytetradecanoyl-[acyl-carrier protein] + UDP-3-O-(3-hydroxytetradecanoyl)-D-glucosamine => Acyl carrier protein + H+ + UDP-2,3-bis(3-hydroxytetradecanoyl)glucosamine  (cytosol)
   Genes: WP_038529175.1 or WP_038529183.1

18. Lipid A disaccaride synthase, EC 2.4.1.182
   2,3-Bis(3-hydroxytetradecanoyl)-beta-D-glucosaminyl 1-phosphate + UDP-2,3-bis(3-hydroxytetradecanoyl)glucosamine => H+ + Lipid A Disaccharide + UDP  (cytosol)
   Genes: WP_038531940.1

19. Tetraacyldisaccharide 4'kinase, EC 2.7.1.130
   ATP + Lipid A Disaccharide => ADP + H+ + 2,3,2'3'-Tetrakis(beta-hydroxymyristoyl)-D-glucosaminyl-1,6-beta-D-glucosamine 1,4'-bisphosphate  (cytosol)
   Genes: WP_038527150.1

20. UDP-sugar hydrolase, EC 3.6.1.54
   H2O + UDP-2,3-bis(3-hydroxytetradecanoyl)glucosamine => 2 H+ + 2,3-Bis(3-hydroxytetradecanoyl)-beta-D-glucosaminyl 1-phosphate + UMP  (cytosol)
   Genes: WP_038526033.1

21. Endotoxin Synthesis (myristoyl transferase) (glucosediaminyl)
   Myristoyl-ACP (n-C14:0ACP) + KDO(2)-lipid IV(A) with laurate (glucosediaminyl) => Acyl carrier protein + KDO(2)-lipid (A) (glucosediaminyl)  (cytosol)

22. Heptosyltransferase I (LPS core synthesis) (glucosediaminyl)
   ADP-L-glycero-D-manno-heptose + KDO(2)-lipid (A) (glucosediaminyl) => ADP + H+ + Heptosyl-kdo2-lipidA (glucosediaminyl)  (cytosol)

23. Heptosyltransferase II (LPS core synthesis) (glucosediaminyl)
   ADP-L-glycero-D-manno-heptose + Heptosyl-kdo2-lipidA (glucosediaminyl) => ADP + H+ + Heptosyl-heptosyl-kdo2-lipidA (glucosediaminyl)  (cytosol)
   Genes: WP_038532774.1

24. Glucosyltransferase (LPS core synthesis) (glucosediamine) (glucosyl-(1->4Hep1)-heptosyl-(1->3)-heptosyl-(1->5)-kdo2-lipidA)
   UDPglucose + Heptosyl-heptosyl-kdo2-lipidA (glucosediaminyl) => H+ + UDP + Glucosyl-heptosyl-heptosyl-kdo2-lipidA (glucosediamine)  (cytosol)
   Genes: WP_038527720.1

25. Heptosyltransferase (LPS core synthesis) (glucosediamine) (heptosyl-(1->3Hep2)-glucosyl-(1->4Hep1)-heptosyl-(1->3)-heptosyl-(1->5)-kdo2-lipidA)
   ADP-L-glycero-D-manno-heptose + Glucosyl-heptosyl-heptosyl-kdo2-lipidA (glucosediamine) => ADP + H+ + Heptosyl-glucosyl-heptosyl-heptosyl-kdo2-lipidA (glucosediamine)  (cytosol)

26. Geobacter metallireucens modelified lipid A transport via ABC system (periplasm)
   ATP [cytosol] + H2O [cytosol] + Heptosyl-glucosyl-heptosyl-heptosyl-kdo2-lipidA (glucosediamine) [cytosol] => ADP [cytosol] + H+ [cytosol] + Phosphate [cytosol] + Heptosyl-glucosyl-heptosyl-heptosyl-kdo2-lipidA (glucosediamine) [periplasm]
   Genes: WP_038527894.1

27. 4-amino-4-deoxy-L-arabinotransferase (LPS lipid A modification, periplasmic face of membrane))
   Undecaprenyl phosphate-4-amino-4-deoxy-L-arabinose + Heptosyl-glucosyl-heptosyl-heptosyl-kdo2-lipidA (glucosediamine) => Undecaprenyl phosphate + 4-Amino-4-deoxy-L-arabinose modified core oligosaccharide lipid A (G. metallireducens, variant 2)  (periplasm)

28. G. metallireducens core lipid A transport via ABC system (periplasm to extracellular)
   ATP [cytosol] + H2O [cytosol] + 4-Amino-4-deoxy-L-arabinose modified core oligosaccharide lipid A (G. metallireducens, variant 2) [periplasm] => ADP [cytosol] + H+ [cytosol] + Phosphate [cytosol] + 4-Amino-4-deoxy-L-arabinose modified core oligosaccharide lipid A (G. metallireducens, variant 2) [extracellular space]

29. Undecaprenyl phosphate transport (cytoplasm to periplasm)
   Undecaprenyl phosphate [periplasm] => Undecaprenyl phosphate [cytosol]

30. Sedoheptulose 7-phosphate isomerase, EC 5.3.1.28
   Sedoheptulose 7-phosphate => D-Glycero-D-manno-heptose 7-phosphate  (cytosol)

31. D-glycero-D-manno-heptose 7-phosphate kinase
   ATP + D-Glycero-D-manno-heptose 7-phosphate => ADP + D-Glycero-D-manno-heptose 1,7-bisphosphate + H+  (cytosol)
   Genes: WP_038532573.1

32. D-glycero-D-manno-heptose 1,7-bisphosphate phosphatase
   D-Glycero-D-manno-heptose 1,7-bisphosphate + H2O => D-Glycero-D-manno-heptose 1-phosphate + Phosphate  (cytosol)

33. D-glycero-D-manno-hepose 1-phosphate adenyltransferase, EC 2.7.7.70
   ATP + D-Glycero-D-manno-heptose 1-phosphate + H+ => ADP-D-glycero-D-manno-heptose + Diphosphate  (cytosol)
   Genes: WP_038532573.1

34. ADP-D-glycero-D-manno-heptose epimerase, EC 5.1.3.20
   ADP-D-glycero-D-manno-heptose => ADP-L-glycero-D-manno-heptose  (cytosol)
   Genes: WP_038531415.1

35. UDP-N-acetylglucosamine 3-dehydrogenase, NAD-dependent
   NAD+ + UDP-N-acetyl-D-glucosamine <=> H+ + NADH + UDP-2-acetamido-2-deoxy-alpha-D-ribo-hexopyranos-3-ulose  (cytosol)
   Genes: WP_038530794.1

36. UDP-2-acetamido-2-deoxy-alpha-D-ribo-hexopyranos-3-ulose 3-aminotransferase
   L-Glutamate + UDP-2-acetamido-2-deoxy-alpha-D-ribo-hexopyranos-3-ulose <=> 2-Oxoglutarate + UDP-2-N-acetylglucose-2,3-diamine  (cytosol)
   Genes: WP_038533001.1

37. UDP-4''-ketopentose:UDP-4-amino-4-deoxy-L-arabinose aminotransferase, EC 2.6.1.87
   L-Glutamate + UDP-4-keto-pyranose <=> 2-Oxoglutarate + Uridine 5''-diphospho-{beta}-4-deoxy-4-amino-L-arabinose  (cytosol)
   Genes: WP_038530677.1 or WP_038531048.1

38. UDP-glucuronate C-4'' decarboxylase, EC 1.1.1.305
   NAD+ + UDP-D-glucuronate => CO2 + NADH + UDP-4-keto-pyranose  (cytosol)

39. Transport (cytoplasm to periplasm)
   Undecaprenyl phosphate-4-amino-4-deoxy-L-arabinose [cytosol] => Undecaprenyl phosphate-4-amino-4-deoxy-L-arabinose [periplasm]

Genes: WP_038531415.1, WP_038527720.1, WP_038527894.1, WP_038532573.1, WP_038532774.1, WP_038529036.1, WP_038528800.1, WP_038530727.1, WP_038531180.1, WP_038531940.1, WP_084817445.1, WP_038527150.1, WP_038529175.1, WP_038529183.1, WP_038530794.1, WP_038533001.1, WP_038529179.1, WP_007647141.1, WP_038530677.1, WP_038531048.1, WP_038529177.1, WP_038526033.1

Subsystem: Lipopolysaccharide Biosynthesis / Recycling